Heme O biosynthesis in Priestia veravalensis

Class: Porphyrin-containing compound metabolism. Proteins placed by automatic annotation (unreviewed entries).

Sub-pathway: heme O from protoheme
Step 1 of 1: heme o synthase (EC 2.5.1.141). Genes: ctaB (AS180_12615, A0A0V8JKU8)
  heme b + (2E,6E)-farnesyl diphosphate + H2O = Fe(II)-heme o + diphosphate [RHEA:28070]
